Organism: Rattus norvegicus (translated from human by orthology)

Regulation collected from pathway and interaction resources:
Binding partners, no direction known: Creb3l1 [HINT, HuRI, IntAct; PMID 25910212, 25416956, 32296183]

Target: Slc30a8
Identifier: P0CE46
Protein name: Proton-coupled zinc antiporter SLC30A8